Reactions without an EC number in the metabolic network rhea_MYCBP of Mycobacterium bovis (strain BCG / Pasteur 1173P2)

- oxidized coenzyme F420-(gamma-L-Glu)(n) + GTP + L-glutamate <=> oxidized coenzyme F420-(gamma-L-Glu)(n+1) + GDP + phosphate [generic compartment 1]. Genes: BCG_3291
- CDP + alpha,alpha-trehalose 6-phosphate + H(+) <=> D-glucose 6-phosphate + CDP-alpha-D-glucose [generic compartment 1]. Genes: BCG_3554
- D-glucose 6-phosphate + TDP-alpha-D-glucose <=> alpha,alpha-trehalose 6-phosphate + H(+) + 5-methyl-UDP [generic compartment 1]. Genes: BCG_3554
- CMP + a 1,2-diacyl-sn-glycero-3-phospho-(1D-myo-inositol-3-phosphate) <=> a CDP-1,2-diacyl-sn-glycerol + 1D-myo-inositol 3-phosphate [generic compartment 1]. Genes: BCG_2637c
- a 5'-end NAD(+)-phospho-ribonucleoside in mRNA + H2O <=> a 5'-end phospho-adenosine-phospho-ribonucleoside in mRNA + beta-nicotinamide D-ribonucleotide [generic compartment 1]. Genes: BCG_3224c
- CMP + 1,2-di-(9Z-octadecenoyl)-sn-glycero-3-phospho-(1D-myo-inositol-3-phosphate) + H(+) <=> 1D-myo-inositol 3-phosphate + 1,2-di-(9Z-octadecenoyl)-sn-glycero-3-cytidine-5'-diphosphate [generic compartment 1]. Genes: BCG_2637c
- peroxynitrite <=> nitrate [generic compartment 1]. Genes: BCG_0865c or BCG_2730c
- a thymidine in DNA + NAD(+) <=> an N-(ADP-alpha-D-ribosyl)-thymidine in DNA + nicotinamide [generic compartment 1]. Genes: BCG_0090
- a thymidine in DNA + ADP-beta-D-ribose <=> an N-(ADP-alpha-D-ribosyl)-thymidine in DNA + H2O [generic compartment 1]. Genes: BCG_0091
- [protein]-peptidylproline (omega=0) <=> [protein]-peptidylproline (omega=180) [generic compartment 1]. Genes: BCG_2482c
